Organism: Franconibacter pulveris. Proteins placed by automatic annotation (unreviewed entries).

Sub-pathway: 4-aminobutanal from putrescine (transaminase route)
Step 1 of 1: diamine transaminase (EC 2.6.1.29); putrescine--2-oxoglutarate transaminase (EC 2.6.1.82). Genes: patA (ACH50_11095, A0A0J8VP25)
  cadaverine + 2-oxoglutarate = 5-aminopentanal + L-glutamate [RHEA:61624]
  an alkane-alpha,omega-diamine + 2-oxoglutarate = an omega-aminoaldehyde + L-glutamate [RHEA:18217]
  putrescine + 2-oxoglutarate = 1-pyrroline + L-glutamate + H2O [RHEA:12268]

Sub-pathway: 4-aminobutanoate from 4-aminobutanal
Step 1 of 1: aminobutyraldehyde dehydrogenase (EC 1.2.1.19). Genes: patD (ACH50_05445, A0A0J8VS50)
  4-aminobutanal + NAD(+) + H2O = 4-aminobutanoate + NADH + 2 H(+) [RHEA:19105]
  5-aminopentanal + NAD(+) + H2O = 5-aminopentanoate + NADH + 2 H(+) [RHEA:61632]

Pathway: putrescine degradation (amine and polyamine degradation) in Franconibacter pulveris.
